AGORA2 Spirosoma linguale DSM 74: Tryptophan metabolism
Organism: Spirosoma linguale DSM 74
14 reactions and 24 genes.

1. Acetyl Coenzyme A C-Acetyltransferase (ACACT1r), EC 2.3.1.9
   2 Acetyl-CoA <-> Acetoacetyl-CoA + CoA  (cytosol)
   Genes: (g.1845.peg.4061 or g.1845.peg.429 or g.1845.peg.5668) or (g.1845.peg.1064 or g.1845.peg.4061 or g.1845.peg.429 or g.1845.peg.5668)
   Rhea 21039; KEGG R00238; MetaNetX MNXR95194

2. anthranilate synthase (ANS), EC 4.1.3.27
   chorismate + L-glutamine -> anthranilate + L-glutamate + H+ + Pyruvate  (cytosol)
   Genes: 504472.7.5456_1.peg or 504472.7.5457_2.peg or 504472.7.656_2.peg
   MetaNetX MNXR32743

3. anthranilate phosphoribosyltransferase (ANPRT), EC 2.4.2.18
   anthranilate + 5-Phospho-alpha-D-ribose 1-diphosphate -> Diphosphate + N-(5-Phospho-D-ribosyl)anthranilate  (cytosol)
   Genes: 504472.7.5458_5.peg
   MetaNetX MNXR68365

4. phosphoribosylanthranilate isomerase (PRAI), EC 5.3.1.24
   N-(5-Phospho-D-ribosyl)anthranilate <-> 1-(2-Carboxyphenylamino)-1-deoxy-D-ribulose 5-phosphate  (cytosol)
   Genes: 504472.7.377_6.peg or 504472.7.5460_6.peg or 504472.7.952_6.peg
   MetaNetX MNXR4422

5. indole-3-glycerol-phosphate synthase (IGPS), EC 4.1.1.48
   1-(2-Carboxyphenylamino)-1-deoxy-D-ribulose 5-phosphate + H+ -> C-(3-Indolyl)-glycerol 3-phosphate + CO2 + H2O  (cytosol)
   Genes: 504472.7.5459_9.peg
   MetaNetX MNXR3091

6. tryptophan synthase (indoleglycerol phosphate) (TRPS1), EC 4.2.1.20
   C-(3-Indolyl)-glycerol 3-phosphate + L-serine -> Glyceraldehyde 3-phosphate + H2O + L-tryptophan  (cytosol)
   Genes: 504472.7.5463_11.peg or 504472.7.5464_10.peg
   MetaNetX MNXR7565

7. L-Tryptophan Decarboxy-Lyase (LTDCL), EC 4.1.1.28
   H+ + L-tryptophan -> CO2 + Tryptamine  (cytosol)
   Genes: g.1845.peg.5303
   Rhea 30342; KEGG R00685; MetaNetX MNXR101250

8. Tryptophanase (L-tryptophan) irreversible (TRPAS2i)
   H2O + L-tryptophan -> Indole + Ammonium + Pyruvate  (cytosol)
   Genes: g.1845.peg.6047

9. tryptophan synthase (indole) (TRPS2), EC 4.2.1.122, 4.2.1.20
   Indole + L-serine -> H2O + L-tryptophan  (cytosol)
   Genes: 504472.5.peg.1351 or 504472.5.peg.1352

10. L-Tryptophan:Oxygen 2, 3-Oxidoreductase (Decyclizing) (TRPO2), EC 1.13.11.11, 1.13.11.52
   O2 + L-tryptophan -> N-formyl-L-kynurenine  (cytosol)
   Genes: g.1845.peg.3408 or g.1845.peg.3408
   KEGG R00678; MetaNetX MNXR104944

11. N-Formyl-L-Kynurenine Amidohydrolase (FKYNH), EC 3.5.1.9
   N-formyl-L-kynurenine + H2O -> L-kynurenine + Formate + H+  (cytosol)
   Genes: g.1845.peg.4117
   Rhea 13012; KEGG R01959; MetaNetX MNXR99596

12. tryptophan synthase (indoleglycerol phosphate) (TRPS3), EC 4.1.2.8, 4.2.1.20
   C-(3-Indolyl)-glycerol 3-phosphate -> Glyceraldehyde 3-phosphate + Indole  (cytosol)
   Genes: 504472.5.peg.1351 or 504472.5.peg.1352

13. anthranilate synthase 2 (ANS2), EC 4.1.3.27
   chorismate + Ammonium -> anthranilate + H2O + H+ + Pyruvate  (cytosol)
   Genes: 504472.5.peg.1344 or 504472.5.peg.1345 or 504472.5.peg.605
   MetaNetX MNXR81688

14. 3-Hydroxy-L-Kynurenine Hydrolase (HKYNH), EC 3.7.1.3
   H2O + 3-hydroxy-L-kynurenine -> 3-hydroxyanthranilate + L-alanine  (cytosol)
   Genes: g.1845.peg.273
   Rhea 25146; KEGG R02668; MetaNetX MNXR100656